Glycolysis in Weissella muntiaci

Class: Carbohydrate degradation. Proteins placed by automatic annotation (unreviewed entries).

Sub-pathway: D-glyceraldehyde 3-phosphate and glycerone phosphate from D-glucose
Step 2 of 4: glucose-6-phosphate isomerase (EC 5.3.1.9). Genes: pgi (ESZ50_10455, A0A6C2C329)
  alpha-D-glucose 6-phosphate = beta-D-fructose 6-phosphate [RHEA:11816]

Sub-pathway: D-glyceraldehyde 3-phosphate from glycerone phosphate
Step 1 of 1: triose-phosphate isomerase (EC 5.3.1.1). Genes: ESZ50_10600 (A0A6C2C1M2)
  D-glyceraldehyde 3-phosphate = dihydroxyacetone phosphate [RHEA:18585]

Sub-pathway: pyruvate from D-glyceraldehyde 3-phosphate
Step 2 of 5: phosphoglycerate kinase (EC 2.7.2.3). Genes: pgk (ESZ50_07805, A0A6C2C5I7)
  (2R)-3-phosphoglycerate + ATP = (2R)-3-phospho-glyceroyl phosphate + ADP [RHEA:14801]
Step 3 of 5: phosphoglycerate mutase (2,3-diphosphoglycerate-dependent) (EC 5.4.2.11); phosphoglycerate mutase (2,3-diphosphoglycerate-independent) (EC 5.4.2.12). Genes: gpmA (ESZ50_10985, A0A6C2C1E8), gpmA (ESZ50_05130, A0A6C2C6R9)
  (2R)-2-phosphoglycerate = (2R)-3-phosphoglycerate [RHEA:15901]
Step 4 of 5: phosphopyruvate hydratase (EC 4.2.1.11). Genes: eno (ESZ50_10605, A0A6C2C1N1), eno (ESZ50_10990, A0A6C2C261)
  (2R)-2-phosphoglycerate = phosphoenolpyruvate + H2O [RHEA:10164]
Step 5 of 5: pyruvate kinase (EC 2.7.1.40). Genes: pyk (ESZ50_03545, A0A6C2C976)
  pyruvate + ATP = phosphoenolpyruvate + ADP + H(+) [RHEA:18157]
